Chorismate biosynthesis in Pelagibacterium luteolum

Class: Metabolic intermediate biosynthesis. Proteins placed by automatic annotation (unreviewed entries).

Sub-pathway: chorismate from D-erythrose 4-phosphate and phosphoenolpyruvate
Step 2 of 7: 3-dehydroquinate synthase (EC 4.2.3.4). Genes: aroB (SAMN04487974_10136, A0A1G7RPR6)
  7-phospho-2-dehydro-3-deoxy-D-arabino-heptonate = 3-dehydroquinate + phosphate [RHEA:21968]
Step 3 of 7: 3-dehydroquinate dehydratase (EC 4.2.1.10). Genes: aroQ (SAMN04487974_10491, A0A1G7VF47), aroQ (SAMN04487974_105196, A0A1G7W3W9)
  3-dehydroquinate = 3-dehydroshikimate + H2O [RHEA:21096]
Step 4 of 7: shikimate dehydrogenase (NADP(+)) (EC 1.1.1.25). Genes: aroE (SAMN04487974_101519, A0A1G7SHR0)
  shikimate + NADP(+) = 3-dehydroshikimate + NADPH + H(+) [RHEA:17737]
Step 5 of 7: shikimate kinase (EC 2.7.1.71). Genes: aroK (SAMN04487974_10135, A0A1G7RPP1)
  shikimate + ATP = 3-phosphoshikimate + ADP + H(+) [RHEA:13121]
Step 6 of 7: 3-phosphoshikimate 1-carboxyvinyltransferase (EC 2.5.1.19). Genes: aroA (SAMN04487974_101708, A0A1G7ST15)
  3-phosphoshikimate + phosphoenolpyruvate = 5-O-(1-carboxyvinyl)-3-phosphoshikimate + phosphate [RHEA:21256]
Step 7 of 7: chorismate synthase (EC 4.2.3.5). Genes: aroC (SAMN04487974_102356, A0A1G7TWC7)
  5-O-(1-carboxyvinyl)-3-phosphoshikimate = chorismate + phosphate [RHEA:21020]
